Drug metabolism in Bacteroides caccae ERR1022396
Subsystem of AGORA2 Bacteroides caccae ERR1022396, a genome-scale metabolic model of Bacteroides caccae ERR1022396, version 2.01. It holds 4 reactions.

reaction | equation | compartment | EC | gene rule | PMID
HKtpp: H+/K+ Gastric/Non-Gastric P-ATPase And ABC ATPase, periplasmatic | ATP [cytosol] + Water [cytosol] + potassium [periplasm] -> ADP [cytosol] + proton [periplasm] + potassium [cytosol] + hydrogenphosphate [cytosol] | several | 3.6.3.10, 3.6.3.12 | - | -
KESTOASEepp: Beta-2-1 fructan degradation, extracellular, periplasmatic | 2 Water + Kestose (2 fru, 1 glc inulin-type fructo-oligosaccharide) -> 2 D-Fructose + D-glucose | periplasm | - | - | -
KESTOPTASEepp: Beta-2-1 fructan degradation, extracellular, periplasmatic | 4 Water + Kestopentaose (4 fru, 1 glc inulin-type fructo-oligosaccharide) -> 4 D-Fructose + D-glucose | periplasm | - | - | -
KESTOTTRASEepp: Beta-2-1 fructan degradation, extracellular, periplasmatic | 3 Water + Kestotetraose (3 fru, 1 glc inulin-type fructo-oligosaccharide) -> 3 D-Fructose + D-glucose | periplasm | - | - | -